Carbon fixation pathways in prokaryotes - Mycolicibacter virginiensis
KEGG pathway mvm00720
Organism: Mycolicibacter virginiensis (Prokaryotes > Bacteria > Actinomycetota > Mycolicibacter)
Derived from the reference map by orthology, which does not show that the pathway is active here.
Class: Metabolism > Energy metabolism

[Phosphate acetyltransferase-acetate kinase pathway, acetyl-CoA => acetate (module M00579, complete in this genome)]
(1) Acetyl-CoA <=> Acetyl phosphate. Acetyl-CoA + Orthophosphate <=> CoA + Acetyl phosphate (R00230, EC 2.3.1.8). Catalysed by phosphate acetyltransferase: pta (MJO54_17150).
(2) Acetyl phosphate <=> Acetate. ATP + Acetate <=> ADP + Acetyl phosphate (R00315, EC 2.7.2.1). Catalysed by acetate kinase: MJO54_17145.

[Reductive citrate cycle (Arnon-Buchanan cycle) (module M00173, partly present)]
(1) Acetyl-CoA => Pyruvate. 2 Reduced ferredoxin + Acetyl-CoA + CO2 + 2 H+ <=> 2 Oxidized ferredoxin + Pyruvate + CoA (R01196, EC 1.2.7.11). Catalysed by 2-oxoglutarate/2-oxoacid ferredoxin oxidoreductase subunit alpha: MJO54_07990; 2-oxoglutarate/2-oxoacid ferredoxin oxidoreductase subunit beta: MJO54_07995.
(2) Pyruvate => Phosphoenolpyruvate. Reaction R00199 or R00206. No gene is listed for this step.
(3) Phosphoenolpyruvate => Oxaloacetate. Reaction R00345. No gene is listed for this step.
  Alternative to steps 2-3: Pyruvate => Oxaloacetate. ATP + Pyruvate + HCO3- <=> ADP + Orthophosphate + Oxaloacetate (R00344, EC 6.4.1.1). Catalysed by pyruvate carboxylase: MJO54_15230.
(4) Oxaloacetate => (S)-Malate. (S)-Malate + NAD+ <=> Oxaloacetate + NADH + H+ (R00342, EC 1.1.1.37). Catalysed by malate dehydrogenase: MJO54_06850.
(5) (S)-Malate <=> Fumarate. (S)-Malate <=> Fumarate + H2O (R01082, EC 4.2.1.2). Catalysed by fumarate hydratase, class II: MJO54_06010.
(6) Fumarate <=> Succinate. Quinone + Succinate <=> Hydroquinone + Fumarate (R02164, EC 1.3.5.1). Catalysed by succinate dehydrogenase flavoprotein subunit: sdhA (MJO54_17805), MJO54_01185; succinate dehydrogenase iron-sulfur subunit: MJO54_17810, MJO54_01180; succinate dehydrogenase cytochrome b subunit: sdhC (MJO54_17795); succinate dehydrogenase membrane anchor subunit: MJO54_17800.
(7) Succinate => Succinyl-CoA. ATP + Succinate + CoA <=> ADP + Orthophosphate + Succinyl-CoA (R00405, EC 6.2.1.5). Catalysed by succinyl-CoA synthetase alpha subunit: sucD (MJO54_05050); succinyl-CoA synthetase beta subunit: sucC (MJO54_05045).
(8) Succinyl-CoA => 2-Oxoglutarate. 2 Reduced ferredoxin + Succinyl-CoA + CO2 + 2 H+ <=> 2 Oxidized ferredoxin + 2-Oxoglutarate + CoA (R01197, EC 1.2.7.11, 1.2.7.3). Catalysed by 2-oxoglutarate/2-oxoacid ferredoxin oxidoreductase subunit alpha: MJO54_07990; 2-oxoglutarate/2-oxoacid ferredoxin oxidoreductase subunit beta: MJO54_07995.
(9) 2-Oxoglutarate => Isocitrate. Isocitrate + NADP+ <=> 2-Oxoglutarate + CO2 + NADPH + H+ (R00267, EC 1.1.1.42). Catalysed by isocitrate dehydrogenase: MJO54_18080.
(10) Isocitrate => cis-Aconitate. Isocitrate <=> cis-Aconitate + H2O (R01900, EC 4.2.1.3). Catalysed by aconitate hydratase: MJO54_11725, acnA (MJO54_12535).
(11) cis-Aconitate => Citrate. Citrate <=> cis-Aconitate + H2O (R01325, EC 4.2.1.3). Catalysed by aconitate hydratase: MJO54_11725, acnA.
(12) Citrate => (3S)-Citryl-CoA. Reaction R01322. No gene is listed for this step.
(13) (3S)-Citryl-CoA => Oxaloacetate + Acetyl-CoA. Reaction R00354. No gene is listed for this step.

[Further reactions]
  Acetyl-CoA => Malonyl-CoA. ATP + Acetyl-CoA + HCO3- <=> ADP + Orthophosphate + Malonyl-CoA (R00742, EC 6.4.1.2). Catalysed by acetyl-CoA carboxylase biotin carboxyl carrier protein: MJO54_16725.
  3-Hydroxypropionyl-CoA => Propenoyl-CoA. 3-Hydroxypropionyl-CoA <=> Propenoyl-CoA + H2O (R03045, EC 4.2.1.116). Catalysed by 3-hydroxypropionyl-coenzyme A dehydratase: MJO54_12195.
  (S)-Methylmalonyl-CoA => (R)-Methylmalonyl-CoA. (R)-Methylmalonyl-CoA <=> (S)-Methylmalonyl-CoA (R02765, EC 5.1.99.1). Catalysed by methylmalonyl-CoA/ethylmalonyl-CoA epimerase: mce (MJO54_07335).
  (R)-Methylmalonyl-CoA <=> Succinyl-CoA (R00833, EC 5.4.99.2). Catalysed by methylmalonyl-CoA mutase: scpA (MJO54_12430), mutA (MJO54_12435); methylmalonyl-CoA mutase, N-terminal domain: MJO54_03955; methylmalonyl-CoA mutase, C-terminal domain: MJO54_03960.
  2-Methylfumaryl-CoA <=> 3-Methylfumaryl-CoA (R09283, EC 5.4.1.3). Catalysed by 2-methylfumaryl-CoA isomerase: MJO54_22865.
  Acetoacetyl-CoA => Acetyl-CoA. 2 Acetyl-CoA <=> CoA + Acetoacetyl-CoA (R00238, EC 2.3.1.9). Catalysed by acetyl-CoA C-acetyltransferase: MJO54_20760, MJO54_20845, MJO54_19270, MJO54_20625, MJO54_01145, MJO54_04245, MJO54_05055, MJO54_05850, MJO54_07340, MJO54_10865, MJO54_11195.
  10-Formyltetrahydrofolate => 5,10-Methenyltetrahydrofolate. 5,10-Methenyltetrahydrofolate + H2O <=> 10-Formyltetrahydrofolate + H+ (R01655, EC 3.5.4.9). Catalysed by methylenetetrahydrofolate dehydrogenase (NADP+) / methenyltetrahydrofolate cyclohydrolase: MJO54_18150.
  5,10-Methenyltetrahydrofolate => 5,10-Methylenetetrahydrofolate. 5,10-Methylenetetrahydrofolate + NADP+ <=> 5,10-Methenyltetrahydrofolate + NADPH (R01220, EC 1.5.1.5). Catalysed by methylenetetrahydrofolate dehydrogenase (NADP+) / methenyltetrahydrofolate cyclohydrolase: MJO54_18150.
  Acetate => Acetyl-CoA. ATP + Acetate + CoA <=> AMP + Diphosphate + Acetyl-CoA (R00235, EC 6.2.1.1). Catalysed by acetyl-CoA synthetase: acs (MJO54_21465).

[Modules complete in this genome]
  Phosphate acetyltransferase-acetate kinase pathway, acetyl-CoA => acetate (M00579)
